# Ribosome - Flavobacterium indicum
KEGG pathway fin03010
Organism: Flavobacterium indicum (Prokaryotes > Bacteria > Bacteroidota > Flavobacterium)
Genes are placed on KEGG's reference pathway by orthology. The organism may not use every step.
Class: Genetic Information Processing > Translation

Genes:
- rpsA (KQS_05300): 30S ribosomal protein S1 [K02945]
- rpsB (KQS_02185): 30S ribosomal protein S2 [K02967]
- rpsC (KQS_02840): 30S ribosomal protein S3 [K02982]
- rpsD (KQS_02935): 30S ribosomal protein S4 [K02986]
- rpsE (KQS_02895): 30S ribosomal protein S5 [K02988]
- rpsF (KQS_09455): 30S ribosomal protein S6 [K02990]
- rpsG (KQS_02795): 30S ribosomal protein S7 [K02992]
- rpsH (KQS_02880): 30S ribosomal protein S8 [K02994]
- rpsI (KQS_02190): 30S ribosomal protein S9 [K02996]
- rpsJ (KQS_02805): 30S ribosomal protein S10 [K02946]
- rpsK (KQS_02930): 30S ribosomal protein S11 [K02948]
- rpsL (KQS_02790): 30S ribosomal protein S12 [K02950]
- rpsM (KQS_02925): 30S ribosomal protein S13 [K02952]
- rpsN (KQS_02875): 30S ribosomal protein S14 [K02954]
- rpsO (KQS_11360): 30S ribosomal protein S15 [K02956]
- rpsP (KQS_00980): 30S ribosomal protein S16 [K02959]
- rpsQ (KQS_02855): 30S ribosomal protein S17 [K02961]
- rpsR (KQS_09450): 30S ribosomal protein S18 [K02963]
- rpsS (KQS_02830): 30S ribosomal protein S19 [K02965]
- rpsT (KQS_09640): 30S ribosomal protein S20 [K02968]
- rpsU (KQS_10810): 30S ribosomal protein S21 [K02970]
- rplA (KQS_10755): 50S ribosomal protein L1 [K02863]
- rplB (KQS_02825): 50S ribosomal protein L2 [K02886]
- rplC (KQS_02810): 50S ribosomal protein L3 [K02906]
- rplD (KQS_02815): 50S ribosomal protein L4 [K02926]
- rplE (KQS_02870): 50S ribosomal protein L5 [K02931]
- rplF (KQS_02885): 50S ribosomal protein L6 [K02933]
- rplL (KQS_10745): 50S ribosomal protein L7/L12 [K02935]
- rplI (KQS_09445): 50S ribosomal protein L9 [K02939]
- rplJ (KQS_10750): 50S ribosomal protein L10 [K02864]
- rplK (KQS_10760): 50S ribosomal protein L11 [K02867]
- rplM (KQS_02195): 50S ribosomal protein L13 [K02871]
- rplN (KQS_02860): 50S ribosomal protein L14 [K02874]
- rplO (KQS_02905): 50S ribosomal protein L15 [K02876]
- rplP (KQS_02845): 50S ribosomal protein L16 [K02878]
- rplQ (KQS_02945): 50S ribosomal protein L17 [K02879]
- rplR (KQS_02890): 50S ribosomal protein L18 [K02881]
- rplS (KQS_04395): 50S ribosomal protein L19 [K02884]
- rplT (KQS_04470): 50S ribosomal protein L20 [K02887]
- rplU (KQS_02160): 50S ribosomal protein L21 [K02888]
- rplV (KQS_02835): 50S ribosomal protein L22 [K02890]
- rplW (KQS_02820): 50S ribosomal protein L23 [K02892]
- rplX (KQS_02865): 50S ribosomal protein L24 [K02895]
- rplY (KQS_00455): 50S ribosomal protein L25 [K02897]
- rpmA (KQS_02155): 50S ribosomal protein L27 [K02899]
- rpmB (KQS_10155): 50S ribosomal protein L28 [K02902]
- rpmC (KQS_02850): 50S ribosomal protein L29 [K02904]
- rpmD (KQS_02900): 50S ribosomal protein L30 [K02907]
- rpmE (KQS_09050): 50S ribosomal protein L31 [K02909]
- rpmF (KQS_12865): 50S ribosomal protein L32 [K02911]
- rpmG (KQS_10150): 50S ribosomal protein L33 [K02913]
- rpmH (KQS_04520): 50S ribosomal protein L34 [K02914]
- rpmI (KQS_04475): 50S ribosomal protein L35 [K02916]
- rpmJ (KQS_02920): 50S ribosomal protein L36 [K02919]
- 16S_rRNA (KQS_00615): 16S ribosomal RNA [K01977]
- 16S_rRNA (KQS_03065): 16S ribosomal RNA [K01977]
- 16S_rRNA (KQS_03870): 16S ribosomal RNA [K01977]
- 16S_rRNA (KQS_04490): 16S ribosomal RNA [K01977]
- 23S_rRNA (KQS_00630): 23S ribosomal RNA [K01980]
- 23S_rRNA (KQS_03080): 23S ribosomal RNA [K01980]
- 23S_rRNA (KQS_03885): 23S ribosomal RNA [K01980]
- 23S_rRNA (KQS_04505): 23S ribosomal RNA [K01980]
- 5S_rRNA (KQS_00635): 5S ribosomal RNA [K01985]
- 5S_rRNA (KQS_03085): 5S ribosomal RNA [K01985]
- 5S_rRNA (KQS_03890): 5S ribosomal RNA [K01985]
- 5S_rRNA (KQS_04510): 5S ribosomal RNA [K01985]
